Fatty Acid Degradation in Ralstonia mannitolilytica SN82F48
Subsystem of EMBL GEMs Ralstonia mannitolilytica SN82F48, a genome-scale metabolic model of Ralstonia mannitolilytica SN82F48. It holds 3 reactions and 8 genes.
The model file names no subsystems; reactions are grouped by the subsystem or pathway that their identifiers have in BiGG, VMH, KEGG or MetaCyc, so a group may be only a fragment of its pathway.

reaction | equation | compartment | EC | gene rule | PMID
Acyl-CoA dehydrogenase (butanoyl-CoA) | Crotonoyl-CoA + H+ + NADH → Butanoyl-CoA + NAD+ | cytosol | 1.3.99.2 | TK49_RS16840 or TK49_RS17270 or TK49_RS19415 | -
Acyl-CoA dehydrogenase (hexanoyl-CoA) | H+ + Trans-Hex-2-enoyl-CoA + NADH → Hexanoyl-CoA (n-C6:0CoA) + NAD+ | cytosol | 1.3.1.44 | TK49_RS17270 or TK49_RS19415 or TK49_RS05785 | -
Fatty acid  CoA ligase  tetradecanoate | ATP + CoA + Tetradecanoate (n-C14:0) → AMP + Diphosphate + Tetradecanoyl-CoA (n-C14:0CoA) | cytosol | - | TK49_RS20330 or TK49_RS05280 or TK49_RS08560 or TK49_RS12775 | -